Pathway: Acarbose and validamycin biosynthesis - Fischerella sp. NIES-3754
KEGG pathway fis00525
Organism: Fischerella sp. NIES-3754 (Prokaryotes > Bacteria > Cyanobacteriota > Fischerella)
Genes are placed on KEGG's reference pathway by orthology. The organism may not use every step.
Class: Metabolism > Biosynthesis of other secondary metabolites

## Reactions
* D-Glucose 1-phosphate => dTDP-glucose. dTTP + D-Glucose 1-phosphate <=> Diphosphate + dTDP-glucose (R02328, EC 2.7.7.24). Catalysed by glucose-1-phosphate thymidylyltransferase: FIS3754_11120.
* dTDP-glucose => dTDP-4-oxo-6-deoxy-D-glucose. dTDP-glucose <=> dTDP-4-oxo-6-deoxy-D-glucose + H2O (R06513, EC 4.2.1.46). Catalysed by dTDP-glucose 4,6-dehydratase: FIS3754_28690.

## Compounds on the reference map, across all species
D-Glucose 1-phosphate; dTDP-glucose; dTDP-4-amino-4,6-dideoxy-D-glucose; Acarbose; dTDP-4-oxo-6-deoxy-D-glucose; Validamycin A; 2-epi-5-epi-Valiolone; 2-epi-5-epi-Valiolone 7-phosphate; 5-epi-Valiolone 7-phosphate; 5-epi-Valiolone; 2-Keto-5-epi-valiolone; Valienone; Valienone 7-phosphate; Salbostatin; Cetoniacytone A; Validoxylamine A; alpha-D-Sedoheptulopyranose 7-phosphate; Acarbose 7IV-phosphate; 5-epi-Valiolol 7-phosphate; 1-epi-Valienol 7-phosphate; 1,7-Diphospho-1-epi-valienol; NDP-1-epi-valienol 7-phosphate; dTDP-acarviose-7-phosphate; 1-epi-Valienol 1-phosphate; NDP-1-epi-valienol; Salbostatin 6'-phosphate; Validamine 7-phosphate; Validone 7-phosphate; Validoxylamine A 7'-phosphate; 2-Amino-5-epi-valiolone; 2-Aminovalienone; Cetoniacytone B; Validamycin B; Valienol 1-phosphate; GDP-valienol; Valienol 7-phosphate

## Related pathways
* Pentose phosphate pathway; Amino sugar and nucleotide sugar metabolism
